Inorganic Ion Transport and Metabolism in Mycoplasma iners ATCC 19705
Subsystem of EMBL GEMs Mycoplasma iners ATCC 19705, a genome-scale metabolic model of Mycoplasma iners ATCC 19705. It holds 7 reactions and 2 genes.
The model file names no subsystems; reactions are grouped by the subsystem or pathway that their identifiers have in BiGG, VMH, KEGG or MetaCyc, so a group may be only a fragment of its pathway.

1. Ferroxidase (FEROpp), EC 1.16.3.1
   4 Fe2+ + 4 H+ + O2 => 4 Fe3+ + 2 H2O  (periplasm)

2. Hydrogen sulfide oxidation (H2SO)
   Hydrogen sulfide + 2 O2 => 2 H+ + Sulfate  (cytosol)

3. Magnesium (Mg+2) ABC transporter (ubtake, periplasm) (MG2uabcpp), EC 3.6.3.2
   ATP [cytosol] + H2O [cytosol] + Magnesium [periplasm] => ADP [cytosol] + H+ [cytosol] + Magnesium [cytosol] + Phosphate [cytosol]
   Genes: WP_029512562.1 or WP_029512580.1

4. Ammonia reversible transport (periplasm) (NH4tpp)
   Ammonium [periplasm] <=> Ammonium [cytosol]
   Genes: none (spontaneous)

5. O2 transport via diffusion (periplasm) (O2tpp)
   O2 [periplasm] <=> O2 [cytosol]
   Genes: none (spontaneous)

6. Nickle (Ni+2) ABC transporter (periplasm) (NI2abcpp), EC 3.6.3.24
   ATP [cytosol] + H2O [cytosol] + Nickel [cytosol] => ADP [cytosol] + H+ [cytosol] + Phosphate [cytosol] + Nickel [periplasm]

7. Nickel transport via ABC system (uptake, periplasm) (NI2uabcpp), EC 3.6.3.24
   ATP [cytosol] + H2O [cytosol] + Nickel [periplasm] => ADP [cytosol] + H+ [cytosol] + Nickel [cytosol] + Phosphate [cytosol]
   Genes: WP_029512562.1